Organism: Saccharobesus litoralis. Proteins placed by automatic annotation (unreviewed entries).

Member: phosphatidylglycerol--prolipoprotein diacylglyceryl transferase (EC 2.5.1.145). Genes: lgt (C2869_20045, A0A2S0VWG3)
  L-cysteinyl-[prolipoprotein] + a 1,2-diacyl-sn-glycero-3-phospho-(1'-sn-glycerol) = an S-1,2-diacyl-sn-glyceryl-L-cysteinyl-[prolipoprotein] + sn-glycerol 1-phosphate + H(+) [RHEA:56712]

Pathway: lipoprotein biosynthesis (diacylglyceryl transfer) (protein modification) in Saccharobesus litoralis.
